Organism: Athene cunicularia. Proteins placed by automatic annotation (unreviewed entries).

Sub-pathway: D-ribose 5-phosphate from beta-D-ribopyranose
Step 2 of 2: ribokinase (EC 2.7.1.15). Genes: RBKS (A0A663LM14)
  D-ribose + ATP = D-ribose 5-phosphate + ADP + H(+) [RHEA:13697]

Pathway: D-ribose degradation (carbohydrate metabolism) in Athene cunicularia.
